A KEGG organism pathway
Organism: Cebidichthys violaceus (monkeyface prickleback) (Eukaryotes > Animals > Fishes > other Teleostei)
Derived from the reference map by orthology, which does not show that the pathway is active here.

Interactions and regulation (reference wiring, genes placed by orthology):
- ptch1 inhibits smo.
- smurf2/smurf1/137884803 [SMURF] activates ptch1.
- stk36 inhibits sufu.
- grk5l/grk5/grk6 activates smo by phosphorylation.
- prkacba group (prkacba, prkacaa, prkacab, prkacbb) activates smo by phosphorylation.
- csnk1a1 group (csnk1a1, csnk1g2b, csnk1g1, csnk1e, 137892512 [CSNK1G]) activates smo by phosphorylation.

Genes:
- gsk3ba (137868243): (RefSeq) glycogen synthase kinase-3 beta isoform X1 [K03083; EC 2.7.11.26]
- skp1 (137888366): S-phase kinase-associated protein 1 [K03094]
- 137872016: cullin 1 [K03347]
- fbxw11a (137875479): F-box and WD-40 domain protein 1/11 [K03362]
- rbx1 (137878316): (RefSeq) E3 ubiquitin-protein ligase RBX1 [K03868; EC 2.3.2.32]
- 137865976: cullin 3 [K03869]
- cul3b (137871484): cullin 3 [K03869]
- prkacba (137870322): (RefSeq) protein kinase, cAMP-dependent, catalytic, beta a isoform X1 [K04345; EC 2.7.11.11]
- prkacaa (137878136): (RefSeq) protein kinase, cAMP-dependent, catalytic, alpha, genome duplicate a isoform X1 [K04345; EC 2.7.11.11]
- prkacab (137885437): (RefSeq) cAMP-dependent protein kinase catalytic subunit alpha [K04345; EC 2.7.11.11]
- prkacbb (137888394): (RefSeq) protein kinase, cAMP-dependent, catalytic, beta b [K04345; EC 2.7.11.11]
- bmp4 (137877861): bone morphogenetic protein 4 [K04662]
- smurf2 (137878174): (RefSeq) E3 ubiquitin-protein ligase SMURF2 isoform X1 [K04678; EC 2.3.2.26]
- smurf1 (137878179): (RefSeq) E3 ubiquitin-protein ligase SMURF1 isoform X1 [K04678; EC 2.3.2.26]
- 137884803: E3 ubiquitin-protein ligase SMURF2-like [K04678; EC 2.3.2.26]
- ptch1 (137867166): patched 1 [K06225]
- smo (137888104): smoothened [K06226]
- stk36 (137876551): (RefSeq) serine\/threonine-protein kinase 36 [K06228; EC 2.7.11.1]
- sufu (137881144): suppressor of fused [K06229]
- grk5l (137867371): (RefSeq) G protein-coupled receptor kinase 5 [K08291; EC 2.7.11.16]
- grk5 (137868677): (RefSeq) G protein-coupled receptor kinase 5 [K08291; EC 2.7.11.16]
- grk6 (137876211): (RefSeq) G protein-coupled receptor kinase 6 [K08291; EC 2.7.11.16]
- csnk1a1 (137875145): (RefSeq) casein kinase I isoform X1 [K08957; EC 2.7.11.1]
- csnk1g2b (137870370): (RefSeq) casein kinase I isoform X1 [K08958; EC 2.7.11.1]
- csnk1g1 (137887282): (RefSeq) casein kinase I isoform X1 [K08958; EC 2.7.11.1]
- 137892512: casein kinase I-like isoform X1 [K08958; EC 2.7.11.1]
- csnk1e (137878264): (RefSeq) casein kinase I [K08960; EC 2.7.11.1]
- spop (137878562): speckle-type POZ protein [K10523]
- spopla (137892744): speckle-type POZ protein [K10523]
- hhat (137877205): protein-cysteine N-palmitoyltransferase HHAT [K24678; EC 2.3.1.-]
- disp1 (137871104): protein dispatched 1 [K24680]

The pathway described above: Hedgehog signaling pathway - fly - Cebidichthys violaceus (monkeyface prickleback)
KEGG pathway cve04341
Class: Environmental Information Processing > Signal transduction
